A KEGG organism pathway
Organism: Aquisphaera giovannonii (Prokaryotes > Bacteria > Planctomycetota > Aquisphaera)
Derived from the reference map by orthology, which does not show that the pathway is active here.

## Reactions
- Succinate + Quinone => Fumarate + Hydroquinone. Quinone + Succinate <=> Hydroquinone + Fumarate (R02164, EC 1.3.5.1). Catalysed by succinate dehydrogenase flavoprotein subunit: frdA (OJF2_03130); succinate dehydrogenase iron-sulfur subunit: frdB (OJF2_03140).
- Ubiquinone + NADH + H+ => Ubiquinol + NAD+. Ubiquinone + NADH + H+ + 4 H+ <=> Ubiquinol + NAD+ + 4 H+ (R11945, EC 7.1.1.2). Catalysed by NADH-quinone oxidoreductase subunit A: ndhC_1 (OJF2_19220), ndhC_2 (OJF2_22470); NADH-quinone oxidoreductase subunit B: nuoB (OJF2_22480); NADH-quinone oxidoreductase subunit C: nqo5 (OJF2_22490); NADH-quinone oxidoreductase subunit D: nqo4_2 (OJF2_22500); NADH-quinone oxidoreductase subunit E: nqo2 (OJF2_22510); NADH-quinone oxidoreductase subunit F: nuoF (OJF2_22520); NADH-quinone oxidoreductase subunit G: nqo3 (OJF2_22530); NADH-quinone oxidoreductase subunit H: nqo8_1 (OJF2_19230), nqo8_2 (OJF2_22540); NADH-quinone oxidoreductase subunit I: nuoI_1 (OJF2_19190), nuoI_2 (OJF2_22550); NADH-quinone oxidoreductase subunit J: nuoJ_1 (OJF2_19240), nuoJ_2 (OJF2_22560); NADH-quinone oxidoreductase subunit K: nuoK_1 (OJF2_19250), nuoK_2 (OJF2_22570); NADH-quinone oxidoreductase subunit L: nuoL_2 (OJF2_22580), nuoL_3 (OJF2_24770); NADH-quinone oxidoreductase subunit M: ndhD1_1 (OJF2_13810), nuoM (OJF2_22590), ndhD1_2 (OJF2_24760); NADH-quinone oxidoreductase subunit N: nuoN_1 (OJF2_19260), nuoN_2 (OJF2_22600); bidirectional [NiFe] hydrogenase diaphorase subunit: hndA (OJF2_55670); bidirectional [NiFe] hydrogenase diaphorase subunit: hndC (OJF2_55680); bidirectional [NiFe] hydrogenase diaphorase subunit: hoxU (OJF2_55690); NADH-quinone oxidoreductase subunit C/D: nqo4_1 (OJF2_19180).

## Other genes on the map
- OJF2_54170: hypothetical protein [K00404; EC 7.1.1.9]
- ythA (OJF2_03720): Putative cytochrome bd menaquinol oxidase subunit I [K00425; EC 7.1.1.7]
- appB (OJF2_03710): Cytochrome bd-II ubiquinol oxidase subunit 2 [K00426; EC 7.1.1.7]
- ppk (OJF2_52540): Polyphosphate kinase [K00937; EC 2.7.4.1]
- ppa (OJF2_63540): Inorganic pyrophosphatase [K01507; EC 3.6.1.1]
- atpB (OJF2_26140): F-type H+-transporting ATPase subunit a [K02108]
- atpF (OJF2_26120): F-type H+-transporting ATPase subunit b [K02109]
- atpE (OJF2_26130): F-type H+-transporting ATPase subunit c [K02110]
- atpA (OJF2_26100): ATP synthase subunit alpha [K02111; EC 7.1.2.2, 7.2.2.1]
- atpD (OJF2_26080): ATP synthase subunit beta [K02112; EC 7.1.2.2, 7.2.2.1]
- atpH (OJF2_26110): F-type H+-transporting ATPase subunit delta [K02113]
- atpC (OJF2_26070): F-type H+-transporting ATPase subunit epsilon [K02114]
- atpG (OJF2_26090): F-type H+-transporting ATPase subunit gamma [K02115]
- cyoE (OJF2_26000): Protoheme IX farnesyltransferase [K02257; EC 2.5.1.141]
- OJF2_26010: Cytochrome oxidase assembly protein [K02259; EC 1.17.99.9]
- coxN (OJF2_26020): Alternative cytochrome c oxidase subunit 1 [K02274; EC 7.1.1.9]
- ctaD (OJF2_79090): Cytochrome c oxidase subunit 1 [K02274; EC 7.1.1.9]
- coxM (OJF2_26030): Alternative cytochrome c oxidase subunit 2 [K02275; EC 7.1.1.9]
- ctaC (OJF2_79080): Cytochrome c oxidase subunit 2 precursor [K02275; EC 7.1.1.9]
- cyoC (OJF2_25990): Cytochrome bo(3) ubiquinol oxidase subunit 3 [K02276; EC 7.1.1.9]
- ctaE (OJF2_79100): Cytochrome c oxidase subunit 3 [K02276; EC 7.1.1.9]
- OJF2_25980: hypothetical protein [K02277; EC 7.1.1.9]
- OJF2_79110: hypothetical protein [K02277; EC 7.1.1.9]
- OJF2_41740: NADH dehydrogenase-like protein [K03885; EC 1.6.5.9]
- ndh (OJF2_57370): NADH dehydrogenase [K03885; EC 1.6.5.9]
- aioB (OJF2_21220): Arsenite oxidase subunit AioB precursor [K03886; EC 7.1.1.8]
- OJF2_40140: hypothetical protein [K15862; EC 7.1.1.9]

Name of this pathway: Oxidative phosphorylation - Aquisphaera giovannonii
KEGG pathway agv00190
Class: Metabolism > Energy metabolism

## Modules complete in this genome
- NADH:quinone oxidoreductase, prokaryotes (M00144)
- Cytochrome c oxidase, prokaryotes (M00155)
- F-type ATPase, prokaryotes and chloroplasts (M00157)
